One subsystem of EMBL GEMs Marinobacter zhejiangensis CGMCC 1 7061, a genome-scale metabolic model of Marinobacter zhejiangensis CGMCC 1 7061: 3 reactions and 4 genes.
The model file names no subsystems; reactions are grouped by the subsystem or pathway that their identifiers have in BiGG, VMH, KEGG or MetaCyc, so a group may be only a fragment of its pathway.

1. ACP1 FMN, EC 3.1.3.2
   FMN + H2O -> Phosphate + Riboflavin  (cytosol)
   Genes: WP_092020601.1

2. GTP cyclohydrolase II
   GTP + 3 H2O -> Formate + 2 H+ + Diphosphate + 2 5 Diamino 6 hydroxy 4 5 phosphoribosylamino pyrimidine  (cytosol)
   Genes: WP_092024264.1 or WP_092026354.1

3. Diaminohydroxyphosphoribosylaminopyrimidine deaminase
   H+ + H2O + 2 5 Diamino 6 hydroxy 4 5 phosphoribosylamino pyrimidine -> 5-Amino-6-(5'-phosphoribosylamino)uracil + Ammonium  (cytosol)
   Genes: WP_092024266.1

Genes: WP_092020601.1, WP_092024266.1, WP_092024264.1, WP_092026354.1

Subsystem: Riboflavin metabolism